FMN biosynthesis in Aequoribacter fuscus

Class: Cofactor biosynthesis. Proteins placed by automatic annotation (unreviewed entries).

Sub-pathway: FMN from riboflavin (ATP route)
Step 1 of 1: riboflavin kinase (EC 2.7.1.26); FAD synthase (EC 2.7.7.2). Genes: IMCC3088_1339 (F3L1J9)
  riboflavin + ATP = FMN + ADP + H(+) [RHEA:14357]
  FMN + ATP + H(+) = FAD + diphosphate [RHEA:17237]
